Ubiquinone and other terpenoid-quinone biosynthesis in Parabacteroides merdae ERR2230111
Subsystem of AGORA2 Parabacteroides merdae ERR2230111, a genome-scale metabolic model of Parabacteroides merdae ERR2230111, version 2.01. It holds 18 reactions and 5 genes.
Reactions are grouped by the subsystem they have in other AGORA2 strains.

1. Chorismate pyruvate lyase (CHRPL), EC 4.1.3.40
   chorismate -> 4-hydroxybenzoate + Pyruvate  (cytoplasm)

2. Hydroxybenzoate octaprenyltransferase (HBZOPT), EC 2.5.1.39
   4-hydroxybenzoate + all-trans-Octaprenyl diphosphate -> 3-Octaprenyl-4-hydroxybenzoate + Diphosphate  (cytoplasm)

3. Octaprenyl-hydroxybenzoate decarboxylase (OPHBDC), EC 4.1.1.-
   3-Octaprenyl-4-hydroxybenzoate + proton -> 2-Octaprenylphenol + Carbon dioxide  (cytoplasm)

4. 2-Octaprenylphenol hydroxylase (anaerobic) (OPHHX3)
   2-Octaprenylphenol + 2 ATP + 3 Water + Nicotinamide adenine dinucleotide -> 2-Octaprenyl-6-hydroxyphenol + 2 ADP + 3 proton + Nicotinamide adenine dinucleotide - reduced + 2 hydrogenphosphate  (cytoplasm)

5. 2-octaprenyl-6-hydroxyphenol methylase (OHPHM), EC 2.1.1.222, 2.1.1.64
   2-Octaprenyl-6-hydroxyphenol + S-Adenosyl-L-methionine -> 2-Octaprenyl-6-methoxyphenol + S-Adenosyl-L-homocysteine + proton  (cytoplasm)

6. 2-octaprenyl-6-methoxyphenol hydroxylase (anaerobic) (OMPHHX3), EC 1.14.13.-
   2-Octaprenyl-6-methoxyphenol + 2 ATP + 3 Water + Nicotinamide adenine dinucleotide -> 2-Octaprenyl-6-methoxy-1,4-benzoquinol + 2 ADP + 3 proton + Nicotinamide adenine dinucleotide - reduced + 2 hydrogenphosphate  (cytoplasm)

7. 2-Octaprenyl-6-methoxy-benzoquinol methylase (OMBZLM), EC 2.1.1.201
   2-Octaprenyl-6-methoxy-1,4-benzoquinol + S-Adenosyl-L-methionine -> 2-Octaprenyl-3-methyl-6-methoxy- 1,4-benzoquinol + S-Adenosyl-L-homocysteine + proton  (cytoplasm)

8. 2-Octaprenyl-3-methyl-6-methoxy-1,4-benzoquinol hydroxylase (anaerobic) (OMMBLHX3), EC 1.14.13.-
   2-Octaprenyl-3-methyl-6-methoxy- 1,4-benzoquinol + 2 ATP + 3 Water + Nicotinamide adenine dinucleotide -> 2-Octaprenyl-3-methyl-5-hydroxy-6-methoxy-1,4-benzoquinol + 2 ADP + 3 proton + Nicotinamide adenine dinucleotide - reduced + 2 hydrogenphosphate  (cytoplasm)

9. 3-Dimethylubiquinonol 3-methyltransferase (DMQMT), EC 2.1.1.64
   2-Octaprenyl-3-methyl-5-hydroxy-6-methoxy-1,4-benzoquinol + S-Adenosyl-L-methionine -> S-Adenosyl-L-homocysteine + proton + Ubiquinol-8  (cytoplasm)

10. isochorismate synthase (ICHORS), EC 5.4.99.6
   chorismate <-> Isochorismate  (cytoplasm)
   Genes: ERR2230111.contigs.RAST.CDS.2960 or ERR2230111.contigs.RAST.CDS.2960

11. 2-succinyl-5-enolpyruvyl-6-hydroxy-3-cyclohexene-1-carboxylic-acid synthase (SEPHCHS), EC 2.2.1.9
   2-Oxoglutarate + proton + Isochorismate -> 2-Succinyl-5-enolpyruvyl-6-hydroxy-3-cyclohexene-1-carboxylate + Carbon dioxide  (cytoplasm)
   Genes: ERR2230111.contigs.RAST.CDS.2927

12. 2-succinyl-6-hydroxy-2,4-cyclohexadiene-1-carboxylate synthase (SHCHCS3), EC 4.2.99.20
   2-Succinyl-5-enolpyruvyl-6-hydroxy-3-cyclohexene-1-carboxylate -> 2-Succinyl-6-hydroxy-2,4-cyclohexadiene-1-carboxylate + Pyruvate  (cytoplasm)

13. O-succinylbenzoate-CoA synthase (SUCBZS), EC 4.2.1.-
   2-Succinyl-6-hydroxy-2,4-cyclohexadiene-1-carboxylate -> Water + o-Succinylbenzoate  (cytoplasm)
   Genes: ERR2230111.contigs.RAST.CDS.2925

14. o-succinylbenzoate-CoA ligase (SUCBZL), EC 6.2.1.26
   ATP + Coenzyme A + o-Succinylbenzoate -> AMP + Diphosphate + O-Succinylbenzoyl-CoA  (cytoplasm)
   Genes: ERR2230111.contigs.RAST.CDS.2924

15. 1,4-dihydroxy-2-naphthoyl-CoA synthase (DHNAS)
   proton + O-Succinylbenzoyl-CoA -> 1,4-Dihydroxy-2-naphthoyl-CoA + Water  (cytoplasm)
   Genes: ERR2230111.contigs.RAST.CDS.2926

16. naphthoate synthase (NPHS), EC 4.1.3.36
   O-Succinylbenzoyl-CoA -> Coenzyme A + 1,4-Dihydroxy-2-naphthoate  (cytoplasm)
   Genes: ERR2230111.contigs.RAST.CDS.2926

17. 1,4-dihydroxy-2-naphthoate octaprenyltransferase (DHNAOT4), EC 2.5.1.74
   1,4-Dihydroxy-2-naphthoate + proton + all-trans-Octaprenyl diphosphate -> 2-Demethylmenaquinol 8 + Carbon dioxide + Diphosphate  (cytoplasm)

18. S-adenosylmethione:2-demthylmenaquinole methyltransferase (menaquinone 8) (AMMQLT8), EC 2.1.1.163
   2-Demethylmenaquinol 8 + S-Adenosyl-L-methionine -> S-Adenosyl-L-homocysteine + proton + Menaquinol 8  (cytoplasm)

Genes: ERR2230111.contigs.RAST.CDS.2926, ERR2230111.contigs.RAST.CDS.2960, ERR2230111.contigs.RAST.CDS.2927, ERR2230111.contigs.RAST.CDS.2924, ERR2230111.contigs.RAST.CDS.2925